Organism: Lachnospira pectinoschiza. Proteins placed by automatic annotation (unreviewed entries).

Sub-pathway: 2-dehydro-3-deoxy-D-gluconate from pectin
Step 1 of 5: pectinesterase (EC 3.1.1.11). Genes: SAMN05216544_1111 (A0A1G9VWU3)
  [(1->4)-alpha-D-galacturonosyl methyl ester](n) + n H2O = [(1->4)-alpha-D-galacturonosyl](n) + n methanol + n H(+) [RHEA:22380]
Step 4 of 5: 5-dehydro-4-deoxy-D-glucuronate isomerase (EC 5.3.1.17). Genes: kduI (SAMN05216544_1028, A0A1G9VNX5)
  5-dehydro-4-deoxy-D-glucuronate = 3-deoxy-D-glycero-2,5-hexodiulosonate [RHEA:23896]

Pathway: pectin degradation (glycan metabolism) in Lachnospira pectinoschiza.
